MapMan bin: RNA processing > RNA surveillance > mRNA deadenylation-dependent decay
Species: Medicago truncatula
Database: MapMan bin assignment (PLAZA 5.0)
Identifier: 16.4.2
Parent bin: RNA processing > RNA surveillance
Child terms with annotated genes: RNA processing > RNA surveillance > mRNA deadenylation-dependent decay > mRNA deadenylation (12); RNA processing > RNA surveillance > mRNA deadenylation-dependent decay > mRNA decapping complex (5); RNA processing > RNA surveillance > mRNA deadenylation-dependent decay > exoribonuclease (XRN4) (1); RNA processing > RNA surveillance > mRNA deadenylation-dependent decay > XRN4-exoribonuclease cofactor (LARP1) (1); RNA processing > RNA surveillance > mRNA deadenylation-dependent decay > mRNA decay factor (PAT1) (2); RNA processing > RNA surveillance > mRNA deadenylation-dependent decay > mRNA helicase (DHH1/DDX6) (4); RNA processing > RNA surveillance > mRNA deadenylation-dependent decay > exoribonuclease (SOV) (2)

RNA processing > RNA surveillance > mRNA deadenylation-dependent decay > mRNA deadenylation (12):
- Medtr1g066970
- Medtr7g085350
- Medtr8g005820
- Medtr1g054605
- Medtr4g061960
- Medtr2g096180
- Medtr1g054545
- Medtr1g054535
- Medtr4g061843
- Medtr7g107240
- Medtr2g093100
- Medtr4g061180

RNA processing > RNA surveillance > mRNA deadenylation-dependent decay > mRNA decapping complex (5):
Medtr7g105250, Medtr6g033535, Medtr2g086970, Medtr2g027690, Medtr3g061160

RNA processing > RNA surveillance > mRNA deadenylation-dependent decay > exoribonuclease (XRN4) (1):
- Medtr7g114570

RNA processing > RNA surveillance > mRNA deadenylation-dependent decay > XRN4-exoribonuclease cofactor (LARP1) (1):
- Medtr5g088200

RNA processing > RNA surveillance > mRNA deadenylation-dependent decay > mRNA decay factor (PAT1) (2):
- Medtr2g069530
- Medtr2g069550

RNA processing > RNA surveillance > mRNA deadenylation-dependent decay > mRNA helicase (DHH1/DDX6) (4):
Medtr0915s0010, Medtr7g076800, Medtr7g076820, Medtr7g076830

RNA processing > RNA surveillance > mRNA deadenylation-dependent decay > exoribonuclease (SOV) (2):
- Medtr5g058810
- Medtr5g059080
